EMBL GEMs Mastigocladopsis repens PCC 10914: Nucleotide Salvage Pathway
Organism: Mastigocladopsis repens PCC 10914
69 reactions and 57 genes.
The model file names no subsystems; reactions are grouped by the subsystem or pathway that their identifiers have in BiGG, VMH, KEGG or MetaCyc, so a group may be only a fragment of its pathway.

1. Adenylate kinase (ADK1), EC 2.7.4.3
   AMP + ATP ⇌ 2 ADP  (cytosol)
   Genes: WP_017314780.1

2. Adenylate cyclase (ADNCYC), EC 4.6.1.1
   ATP → CAMP + Diphosphate  (cytosol)
   Genes: WP_017314736.1 or WP_017316271.1 or WP_017317788.1 or WP_017317995.1 or WP_026082608.1 or WP_084786475.1

3. 3',5'-cyclic-nucleotide phosphodiesterase (PDE1), EC 3.1.4.53
   CAMP + H2O → AMP + H+  (cytosol)
   Genes: WP_017317852.1

4. ADPribose diphosphatase (ADPRDP), EC 3.6.1.13
   ADPribose + H2O → AMP + 2 H+ + Alpha-D-Ribose 5-phosphate  (cytosol)
   Genes: WP_017316617.1 or WP_017316647.1 or WP_017318628.1 or WP_017318882.1 or WP_017319327.1

5. Adenine phosphoribosyltransferase (ADPT), EC 2.4.2.8
   Adenine + 5-Phospho-alpha-D-ribose 1-diphosphate → AMP + Diphosphate  (cytosol)
   Genes: WP_026082472.1

6. ATP amine hydrolysis (spontaneous) (ATPHs), EC 3.5.4.18
   ATP + H+ + H2O → ITP + Ammonium  (cytosol)
   Genes: none (spontaneous)

7. Nucleoside-triphosphatase (ITP) (NTP10), EC 3.6.1.5
   H2O + ITP → H+ + IDP + Phosphate  (cytosol)
   Genes: WP_017315720.1

8. Nucleoside triphosphate pyrophosphorylase (itp) (NTPP9), EC 3.6.1.8
   H2O + ITP → H+ + IMP + Diphosphate  (cytosol)
   Genes: WP_026082682.1

9. Cytosine deaminase (CSND), EC 3.5.4.1
   Cytosine + H+ + H2O → Ammonium + Uracil  (cytosol)
   Genes: WP_017318879.1 or WP_071599806.1

10. Pyrimidine-nucleoside phosphorylase (uracil) (PYNP2r), EC 2.4.2.3
   Phosphate + Uridine ⇌ Alpha-D-Ribose 1-phosphate + Uracil  (cytosol)
   Genes: WP_017317414.1

11. Purine-nucleoside phosphorylase (Inosine) (PUNP5), EC 2.4.2.15
   Inosine + Phosphate ⇌ Hypoxanthine + Alpha-D-Ribose 1-phosphate  (cytosol)

12. Hypoxanthine dehydrogenase (HXAND), EC 1.17.1.4
   H2O + Hypoxanthine + NAD+ → H+ + NADH + Xanthine  (cytosol)
   Genes: WP_017316235.1 or WP_017316237.1 or WP_017317624.1 or WP_017317625.1

13. Xanthine dehydrogenase (XAND), EC 1.17.1.4
   H2O + NAD+ + Xanthine → H+ + NADH + Urate  (cytosol)
   Genes: WP_017316235.1 or WP_017316237.1 or WP_017317624.1 or WP_017317625.1

14. Xanthine phosphoribosyltransferase (XPPT), EC 2.4.2.8
   5-Phospho-alpha-D-ribose 1-diphosphate + Xanthine → Diphosphate + Xanthosine 5'-phosphate  (cytosol)
   Genes: WP_017315685.1

15. Hypoxanthine phosphoribosyltransferase (Hypoxanthine) (HXPRT), EC 2.4.2.8
   Hypoxanthine + 5-Phospho-alpha-D-ribose 1-diphosphate → IMP + Diphosphate  (cytosol)
   Genes: WP_017315685.1

16. Uracil phosphoribosyltransferase (UPPRT), EC 2.4.2.9
   5-Phospho-alpha-D-ribose 1-diphosphate + Uracil → Diphosphate + UMP  (cytosol)
   Genes: WP_017314291.1 or WP_017318547.1 or WP_017318749.1

17. 5'-nucleotidase (UMP) (NTD2), EC 3.1.3.5
   H2O + UMP → Phosphate + Uridine  (cytosol)
   Genes: WP_017319117.1

18. UMP kinase (UMPK), EC 2.7.4.4
   ATP + UMP ⇌ ADP + UDP  (cytosol)
   Genes: WP_017314813.1 or WP_017316088.1

19. Cytidylate kinase (CMP) (CYTK1), EC 2.7.4.25
   ATP + CMP ⇌ ADP + CDP  (cytosol)
   Genes: WP_017314813.1 or WP_017316088.1

20. Nucleoside-diphosphate kinase (ATP:CDP) (NDPK3), EC 2.7.4.6
   ATP + CDP ⇌ ADP + CTP  (cytosol)
   Genes: WP_017319377.1

21. Nucleoside-triphosphatase (CTP) (NTP5), EC 3.6.1.5
   CTP + H2O → CDP + H+ + Phosphate  (cytosol)
   Genes: WP_017315720.1

22. Pyruvate kinase(4) (PYK4), EC 2.7.1.40
   CDP + H+ + Phosphoenolpyruvate → CTP + Pyruvate  (cytosol)
   Genes: WP_017318978.1

23. Nucleoside triphosphate pyrophosphorylase (ctp) (NTPP4), EC 3.6.1.8
   CTP + H2O → CMP + H+ + Diphosphate  (cytosol)
   Genes: WP_017315799.1

24. Ribonucleoside-triphosphate reductase (CTP) (flavodoxin) (RNTR3c)
   CTP + Flavodoxin (reduced) - obsolete → DCTP + H2O + Flavodoxin (oxidized) - obsolete  (cytosol)

25. DCTP deaminase (DCTPD), EC 3.5.4.13
   DCTP + H+ + H2O → DUTP + Ammonium  (cytosol)
   Genes: WP_026082819.1

26. DUTP diphosphatase (DUTPDP), EC 3.6.1.23
   DUTP + H2O → DUMP + H+ + Diphosphate  (cytosol)
   Genes: WP_017317437.1

27. 5'-nucleotidase (dUMP) (NTD1), EC 3.1.3.89
   DUMP + H2O → Deoxyuridine + Phosphate  (cytosol)
   Genes: WP_017319117.1

28. Deoxyuridine kinase (ATP:Deoxyuridine) (DURIK1), EC 2.7.1.21
   ATP + Deoxyuridine → ADP + DUMP + H+  (cytosol)

29. Thymidylate synthase (TMDS), EC 2.1.1.45
   DUMP + 5,10-Methylenetetrahydrofolate → 7,8-Dihydrofolate + DTMP  (cytosol)
   Genes: WP_017314905.1 or WP_017318807.1

30. DTMP kinase (DTMPK), EC 2.7.4.9
   ATP + DTMP ⇌ ADP + DTDP  (cytosol)
   Genes: WP_017316368.1

31. Nucleoside-diphosphate kinase (ATP:dTDP) (NDPK4), EC 2.7.4.6
   ATP + DTDP ⇌ ADP + DTTP  (cytosol)
   Genes: WP_017319377.1

32. Nucleoside triphosphate pyrophosphorylase (dttp) (NTPP7), EC 3.6.1.19
   DTTP + H2O → DTMP + H+ + Diphosphate  (cytosol)
   Genes: WP_017317437.1

33. 5'-nucleotidase (dTMP) (NTD5), EC 3.1.3.89
   DTMP + H2O → Phosphate + Thymidine  (cytosol)
   Genes: WP_017319117.1

34. Thymidine phosphorylase (TMDPP), EC 2.4.2.4
   Phosphate + Thymidine ⇌ 2-Deoxy-D-ribose 1-phosphate + Thymine  (cytosol)

35. Uridylate kinase (dUMP) (URIDK2r), EC 2.7.4.9
   ATP + DUMP ⇌ ADP + DUDP  (cytosol)
   Genes: WP_017316088.1

36. Nucleoside-diphosphate kinase (ATP:dUDP) (NDPK6), EC 2.7.4.6
   ATP + DUDP ⇌ ADP + DUTP  (cytosol)
   Genes: WP_017319377.1

37. Nucleoside-diphosphate kinase (ATP:dCDP) (NDPK7), EC 2.7.4.6
   ATP + DCDP ⇌ ADP + DCTP  (cytosol)
   Genes: WP_017319377.1

38. Nucleoside triphosphate pyrophosphorylase (dctp) (NTPP3), EC 3.6.1.65
   DCTP + H2O → DCMP + H+ + Diphosphate  (cytosol)
   Genes: WP_017317437.1

39. Cytidylate kinase (dCMP) (CYTK2), EC 2.7.4.25
   ATP + DCMP ⇌ ADP + DCDP  (cytosol)
   Genes: WP_017316088.1

40. Ribonucleoside-diphosphate reductase (CDP) (RNDR3), EC 1.17.4.1
   CDP + Reduced thioredoxin → DCDP + H2O + Oxidized thioredoxin  (cytosol)
   Genes: WP_026082356.1

41. Deoxyadenylate kinase (DADK), EC 2.7.4.3
   ATP + DAMP ⇌ ADP + DADP  (cytosol)
   Genes: WP_017314780.1 or WP_017318098.1

42. Nucleoside-diphosphate kinase (ATP:dADP) (NDPK8), EC 2.7.4.6
   ATP + DADP ⇌ ADP + DATP  (cytosol)
   Genes: WP_017319377.1

43. Diguanylate cyclase (DGUNC)
   2 GTP → 2 Diphosphate + Cyclic diguanosine monophosphate  (cytosol)
   Genes: WP_017316048.1 or WP_017316681.1 or WP_017317128.1 or WP_017318136.1 or WP_017318877.1 or WP_017319417.1 or WP_026082461.1 or WP_033365904.1

44. GTP diphosphohydrolase (GTPH1), EC 3.6.1.5
   GTP + 2 H2O → GMP + 2 H+ + 2 Phosphate  (cytosol)
   Genes: WP_017315163.1

45. Guanylate kinase (GMP:ATP) (GK1), EC 2.7.4.8
   ATP + GMP ⇌ ADP + GDP  (cytosol)
   Genes: WP_017319268.1

46. GTP amine hydrolysis (spontaneous) (GTPHs)
   GTP + H+ + H2O → Ammonium + XTP  (cytosol)
   Genes: none (spontaneous)

47. Nucleoside triphosphate pyrophosphorylase (xtp) (NTPP11), EC 3.6.1.66
   H2O + XTP → H+ + Diphosphate + Xanthosine 5'-phosphate  (cytosol)
   Genes: WP_026082682.1

48. Guanylate cyclase (GUACYC), EC 4.6.1.2
   GTP → 3',5'-Cyclic GMP + Diphosphate  (cytosol)
   Genes: WP_017317995.1 or WP_026082608.1

49. 3',5'-cyclic-nucleotide phosphodiesterase (PDE4), EC 3.1.4.35
   3',5'-Cyclic GMP + H2O → GMP + H+  (cytosol)
   Genes: WP_017317852.1

50. Guanine deaminase (GUAD), EC 3.5.4.3
   Guanine + H+ + H2O → Ammonium + Xanthine  (cytosol)
   Genes: WP_017316338.1

51. Guanine phosphoribosyltransferase (GUAPRT), EC 2.4.2.8
   Guanine + 5-Phospho-alpha-D-ribose 1-diphosphate → GMP + Diphosphate  (cytosol)
   Genes: WP_017315685.1

52. Linear diguanylate phosphodiesterase (LDGUNPD)
   H2O + 5-Phosphoguanylyl(3->5)guanosine → 2 GMP + H+  (cytosol)

53. Nucleoside-diphosphate kinase (ATP:GDP) (NDPK1), EC 2.7.4.6
   ATP + GDP ⇌ ADP + GTP  (cytosol)
   Genes: WP_017319377.1

54. Nucleoside-diphosphate kinase (ATP:UDP) (NDPK2), EC 2.7.4.6
   ATP + UDP ⇌ ADP + UTP  (cytosol)
   Genes: WP_017319377.1

55. Nucleoside triphosphate pyrophosphorylase (utp) (NTPP8), EC 3.6.1.8
   H2O + UTP → H+ + Diphosphate + UMP  (cytosol)
   Genes: WP_017315799.1

56. Nicotinate-nucleotide adenylyltransferase (NNATr), EC 2.7.7.18
   ATP + H+ + Nicotinate D-ribonucleotide ⇌ Deamino-NAD+ + Diphosphate  (cytosol)
   Genes: WP_017315011.1 or WP_017319328.1

57. 5'-nucleotidase (CMP) (NTD4), EC 3.1.3.91
   CMP + H2O → Cytidine + Phosphate  (cytosol)
   Genes: WP_017315888.1 or WP_017318266.1

58. 5'-nucleotidase (AMP) (NTD7), EC 3.1.3.5
   AMP + H2O → Adenosine + Phosphate  (cytosol)
   Genes: WP_017315888.1 or WP_017318266.1

59. Adenosine deaminase (ADA), EC 3.5.4.4
   Adenosine + H+ + H2O → Inosine + Ammonium  (cytosol)
   Genes: WP_017314889.1

60. Nucleoside-triphosphatase (GTP) (NTP3), EC 3.6.5.6
   GTP + H2O → GDP + H+ + Phosphate  (cytosol)
   Genes: WP_017315720.1

61. Nucleoside triphosphate pyrophosphorylase (gtp) (NTPP2), EC 3.6.1.8
   GTP + H2O → GMP + H+ + Diphosphate  (cytosol)
   Genes: WP_017315799.1 or WP_017316958.1

62. Pyruvate kinase(2) (PYK2), EC 2.7.1.40
   H+ + Phosphoenolpyruvate + UDP → Pyruvate + UTP  (cytosol)
   Genes: WP_017318978.1

63. Pyruvate kinase(3) (PYK3), EC 2.7.1.40
   GDP + H+ + Phosphoenolpyruvate → GTP + Pyruvate  (cytosol)
   Genes: WP_017318978.1

64. Ribonucleoside-diphosphate reductase (ADP) (RNDR1), EC 1.17.4.1
   ADP + Reduced thioredoxin → DADP + H2O + Oxidized thioredoxin  (cytosol)
   Genes: WP_026082356.1

65. Ribonucleoside-diphosphate reductase (GDP) (RNDR2), EC 1.17.4.1
   GDP + Reduced thioredoxin → DGDP + H2O + Oxidized thioredoxin  (cytosol)
   Genes: WP_026082356.1

66. Deoxyguanylate kinase (dGMP:ATP) (DGK1), EC 2.7.4.8
   ATP + DGMP ⇌ ADP + DGDP  (cytosol)

67. Nucleoside-diphosphate kinase (ATP:dGDP) (NDPK5), EC 2.7.4.6
   ATP + DGDP ⇌ ADP + DGTP  (cytosol)
   Genes: WP_017319377.1

68. Nucleoside triphosphate pyrophosphorylase (dgtp) (NTPP1), EC 3.6.1.19
   DGTP + H2O → DGMP + H+ + Diphosphate  (cytosol)
   Genes: WP_017316958.1

69. Ribonucleoside-diphosphate reductase (UDP) (RNDR4), EC 1.17.4.1
   Reduced thioredoxin + UDP → DUDP + H2O + Oxidized thioredoxin  (cytosol)
   Genes: WP_026082356.1

Genes: WP_017314889.1, WP_017314780.1, WP_017314736.1, WP_017316271.1, WP_017317788.1, WP_017317995.1, WP_026082608.1, WP_084786475.1, WP_017316617.1, WP_017316647.1, WP_017318628.1, WP_017318882.1, WP_017319327.1, WP_026082472.1, WP_017318879.1, WP_071599806.1, WP_017314813.1, WP_017316088.1, WP_017318098.1, WP_026082819.1, WP_017316048.1, WP_017316681.1, WP_017317128.1, WP_017318136.1, WP_017318877.1, WP_017319417.1, WP_026082461.1, WP_033365904.1, WP_017316368.1, WP_017317437.1, WP_017319268.1, WP_017315163.1, WP_017316338.1, WP_017315685.1, WP_017316235.1, WP_017316237.1, WP_017317624.1, WP_017317625.1, WP_017319377.1, WP_017315011.1, WP_017319328.1, WP_017319117.1, WP_017315888.1, WP_017318266.1, WP_017315720.1, WP_017316958.1, WP_026082682.1, WP_017315799.1, WP_017317852.1, WP_017318978.1, WP_017317414.1, WP_026082356.1, WP_017314905.1, WP_017318807.1, WP_017314291.1, WP_017318547.1, WP_017318749.1